L-homocysteine biosynthesis in Didymodactylos carnosus

Class: Amino-acid biosynthesis. Proteins placed by automatic annotation (unreviewed entries).

Sub-pathway: L-homocysteine from S-adenosyl-L-homocysteine
Step 1 of 1: adenosylhomocysteinase (EC 3.13.2.1). Genes: GPM918_LOCUS6772 (A0A813WX88), GPM918_LOCUS16646 (A0A814KXY7)
  S-adenosyl-L-homocysteine + H2O = L-homocysteine + adenosine [RHEA:21708]
